Pyridoxal 5'-phosphate salvage in Chondrus crispus

Class: Cofactor metabolism. Proteins placed by automatic annotation (unreviewed entries).

Sub-pathway: pyridoxal 5'-phosphate from pyridoxine 5'-phosphate
Step 1 of 1: pyridoxal 5'-phosphate synthase (EC 1.4.3.5). Genes: CHC_T00006254001 (R7QMD8)
  pyridoxine 5'-phosphate + O2 = pyridoxal 5'-phosphate + H2O2 [RHEA:15149]
  pyridoxamine 5'-phosphate + O2 + H2O = pyridoxal 5'-phosphate + H2O2 + NH4(+) [RHEA:15817]
